A KEGG organism pathway
Organism: Procambarus clarkii (red swamp crayfish) (Eukaryotes > Animals > other Arthropods > Crustaceans)
The steps and any description are KEGG's general ones. This genome's genes are matched to them by orthology.

[Reactions]
* Phosphatidylcholine <=> Arachidonate. Phosphatidylcholine + H2O <=> 1-Acyl-sn-glycero-3-phosphocholine + Arachidonate (R01317, EC 3.1.1.4). Catalysed by secretory phospholipase A2: 123756410, 123773690; calcium-independent phospholipase A2: iPLA2-VIA (123745532), 123756497, 138368640.
* Arachidonate => Prostaglandin G2. Arachidonate + 2 Oxygen <=> Prostaglandin G2 (R01590, EC 1.14.99.1). Catalysed by prostaglandin-endoperoxide synthase 2: 123764014.
* Prostaglandin G2 => Prostaglandin H2. Prostaglandin H2 + Acceptor + H2O <=> Prostaglandin G2 + Reduced acceptor (R00073, EC 1.14.99.1). Catalysed by prostaglandin-endoperoxide synthase 2: 123764014.
* Prostaglandin F2alpha => 15-Keto-prostaglandin F2alpha. Prostaglandin F2alpha + NAD+ <=> 15-Keto-prostaglandin F2alpha + NADH + H+ (R02683, EC 1.1.1.141). Catalysed by 15-hydroxyprostaglandin dehydrogenase (NAD): 123760576.
* Prostaglandin H2 <=> Prostaglandin E2 (R02265, EC 5.3.99.3). Catalysed by microsomal prostaglandin-E synthase 2: Su(P) (123775310); cytosolic prostaglandin-E synthase: p23 (123762329).
* Prostaglandin E2 => (5Z,13E)-11alpha-Hydroxy-9,15-dioxoprost-5,13-dienoate. Prostaglandin E2 + NAD+ <=> (5Z,13E)-11alpha-Hydroxy-9,15-dioxoprost-5,13-dienoate + NADH + H+ (R02580, EC 1.1.1.141). Catalysed by 15-hydroxyprostaglandin dehydrogenase (NAD): 123760576.
* (5Z,13E)-11alpha-Hydroxy-9,15-dioxoprost-5,13-dienoate => (5Z)-11alpha-Hydroxy-9,15-dioxoprostanoate. (5Z)-11alpha-Hydroxy-9,15-dioxoprostanoate + NAD+ <=> (5Z,13E)-11alpha-Hydroxy-9,15-dioxoprost-5,13-dienoate + NADH + H+ (R04556, EC 1.3.1.48). Catalysed by prostaglandin reductase 1: 138363028.
* (5Z,13E)-11alpha-Hydroxy-9,15-dioxoprost-5,13-dienoate => (5Z)-11alpha-Hydroxy-9,15-dioxoprostanoate. (5Z)-11alpha-Hydroxy-9,15-dioxoprostanoate + NADP+ <=> (5Z,13E)-11alpha-Hydroxy-9,15-dioxoprost-5,13-dienoate + NADPH + H+ (R04557, EC 1.3.1.48). Catalysed by prostaglandin reductase 1: 138363028.
* Prostaglandin H2 <=> Thromboxane A2 (R02268, EC 5.3.99.5). Catalysed by thromboxane-A synthase: 123770692, 138353084.
* 15(S)-HPETE <=> 15H-11,12-EETA (R07042, EC 1.14.14.1). Catalysed by cytochrome P450 family 2 subfamily J: 123770240.
* 15H-11,12-EETA => 11,12,15-THETA. 15H-11,12-EETA + H2O <=> 11,12,15-THETA (R07044, EC 1.14.14.1). Catalysed by cytochrome P450 family 2 subfamily J: 123770240.
* 15(S)-HPETE <=> 11H-14,15-EETA (R07043, EC 1.14.14.1). Catalysed by cytochrome P450 family 2 subfamily J: 123770240.
* 11H-14,15-EETA => 11,14,15-THETA. 11H-14,15-EETA + H2O <=> 11,14,15-THETA (R07045, EC 1.14.14.1). Catalysed by cytochrome P450 family 2 subfamily J: 123770240.
* Arachidonate => 5(S)-HPETE. Arachidonate + Oxygen <=> 5(S)-HPETE (R01595, EC 1.13.11.34). Catalysed by arachidonate 5-lipoxygenase: 123760292.
* 5(S)-HPETE => Leukotriene A4. 5(S)-HPETE <=> Leukotriene A4 + H2O (R03058, EC 1.13.11.34). Catalysed by arachidonate 5-lipoxygenase: 123760292.
* Leukotriene A4 => Leukotriene B4. Leukotriene A4 + H2O <=> Leukotriene B4 (R03057, EC 3.3.2.6). Catalysed by leukotriene-A4 hydrolase: 123774325.
* Leukotriene B4 => 12-Keto-leukotriene B4. Leukotriene B4 + NAD+ <=> 12-Keto-leukotriene B4 + H+ + NADH (R03863, EC 1.3.1.48). Catalysed by prostaglandin reductase 1: 138363028.
* Leukotriene B4 => 12-Keto-leukotriene B4. Leukotriene B4 + NADP+ <=> 12-Keto-leukotriene B4 + H+ + NADPH (R03864, EC 1.3.1.48). Catalysed by prostaglandin reductase 1: 138363028.
* Leukotriene C4 => Leukotriene D4. Leukotriene C4 + H2O <=> Leukotriene D4 + L-Glutamate (R09875, EC 3.4.19.14). Catalysed by gamma-glutamyltranspeptidase / glutathione hydrolase / leukotriene-C4 hydrolase: 123761036, 123761037.
* Arachidonate => 19(S)-HETE. Arachidonate + [Reduced NADPH---hemoprotein reductase] + Oxygen <=> 19(S)-HETE + [Oxidized NADPH---hemoprotein reductase] + H2O (R07046, EC 1.14.14.1). Catalysed by cytochrome P450 family 2 subfamily J: 123770240.
* Arachidonate => 14,15-EET. Arachidonate + Oxygen + NADPH + H+ <=> 14,15-EET + NADP+ + H2O (R07048, EC 1.14.14.1). Catalysed by cytochrome P450 family 2 subfamily B: 123773186; cytochrome P450 family 2 subfamily J: 123770240.
* Arachidonate => 11,12-EET. Arachidonate + Oxygen + NADPH + H+ <=> 11,12-EET + NADP+ + H2O (R07050, EC 1.14.14.1). Catalysed by cytochrome P450 family 2 subfamily B: 123773186; cytochrome P450 family 2 subfamily J: 123770240.
* Arachidonate => 8,9-EET. Arachidonate + Oxygen + NADPH + H+ <=> 8,9-EET + NADP+ + H2O (R07051, EC 1.14.14.1). Catalysed by cytochrome P450 family 2 subfamily B: 123773186; cytochrome P450 family 2 subfamily J: 123770240.
* Arachidonate => 5,6-EET. Arachidonate + Oxygen + NADPH + H+ <=> 5,6-EET + NADP+ + H2O (R07052, EC 1.14.14.1). Catalysed by cytochrome P450 family 2 subfamily B: 123773186; cytochrome P450 family 2 subfamily J: 123770240.

The pathway described above: Arachidonic acid metabolism - Procambarus clarkii (red swamp crayfish)
KEGG pathway pcla00590
Class: Metabolism > Lipid metabolism
